EMBL GEMs Clostridium saccharolyticum An168: Pyruvate metabolism
Organism: Clostridium saccharolyticum An168
7 reactions and 6 genes.
The model file names no subsystems; reactions are grouped by the subsystem or pathway that their identifiers have in BiGG, VMH, KEGG or MetaCyc, so a group may be only a fragment of its pathway.

- Acetate + ATP <=> Acetyl phosphate + ADP in the cytosol. Acetate kinase (EC 2.7.2.15), encoded by WP_015574278.1.
- Acetyl-CoA + Phosphate <=> Acetyl phosphate + CoA in the cytosol. Phosphotransacetylase (EC 2.3.1.8), encoded by WP_008398001.1.
- Acetol + H+ + NADPH => (S)-Propane-1,2-diol + NADP+ in the cytosol. Aldose reductase (acetol), no gene assigned.
- D-Lactate + NAD+ <=> H+ + NADH + Pyruvate in the cytosol. D-lactate dehydrogenase (EC 1.1.1.28), no gene assigned.
- H+ + Oxaloacetate => CO2 + Pyruvate in the cytosol. Oxaloacetate decarboxylase (EC 4.1.1.3), encoded by WP_008396024.1 or WP_021965882.1 or (WP_008394852.1 and WP_008396024.1).
- Acetaldehyde + H+ + NADH => Ethanol + NAD+ in the cytosol. Alcohol dehydrogenase  reverse rxn  acetaldehyde   ethanol (EC 1.1.1.71), encoded by WP_008397606.1.
- Ethanol + NAD+ <=> Acetaldehyde + H+ + NADH in the cytosol. Alcohol dehydrogenase (ethanol) (EC 1.1.1.71), encoded by WP_008397606.1.